A KEGG organism pathway
Organism: Cheilinus undulatus (humphead wrasse) (Eukaryotes > Animals > Fishes > other Teleostei)
Derived from the reference map by orthology, which does not show that the pathway is active here.

## Reaction sequence 1
(1) GTP => Formamidopyrimidine nucleoside triphosphate. GTP + H2O <=> Formamidopyrimidine nucleoside triphosphate (R00428, EC 3.5.4.16). Catalysed by GTP cyclohydrolase IA: gch1 (121513763), gch2 (121528661).
(2) Formamidopyrimidine nucleoside triphosphate => 2,5-Diaminopyrimidine nucleoside triphosphate. Formamidopyrimidine nucleoside triphosphate + H2O <=> 2,5-Diaminopyrimidine nucleoside triphosphate + Formate (R05046, EC 3.5.4.16). Catalysed by GTP cyclohydrolase IA: gch1, gch2.
(3) 2,5-Diaminopyrimidine nucleoside triphosphate <=> 2,5-Diamino-6-(5'-triphosphoryl-3',4'-trihydroxy-2'-oxopentyl)-amino-4-oxopyrimidine (R05048, EC 3.5.4.16). Catalysed by GTP cyclohydrolase IA: gch1, gch2.
(4) 2,5-Diamino-6-(5'-triphosphoryl-3',4'-trihydroxy-2'-oxopentyl)-amino-4-oxopyrimidine => 7,8-Dihydroneopterin 3'-triphosphate. 7,8-Dihydroneopterin 3'-triphosphate + H2O <=> 2,5-Diamino-6-(5'-triphosphoryl-3',4'-trihydroxy-2'-oxopentyl)-amino-4-oxopyrimidine (R04639, EC 3.5.4.16). Catalysed by GTP cyclohydrolase IA: gch1, gch2.
(5) 7,8-Dihydroneopterin 3'-triphosphate => 6-Pyruvoyltetrahydropterin. 7,8-Dihydroneopterin 3'-triphosphate <=> 6-Pyruvoyltetrahydropterin + Triphosphate (R04286, EC 4.2.3.12). Catalysed by 6-pyruvoyltetrahydropterin/6-carboxytetrahydropterin synthase: pts (121528482).
(6) 6-Pyruvoyltetrahydropterin => Tetrahydrobiopterin. Tetrahydrobiopterin + 2 NADP+ <=> 6-Pyruvoyltetrahydropterin + 2 NADPH + 2 H+ (R08208, EC 1.1.1.153). Catalysed by sepiapterin reductase: 121524725, 121524815, 121524957.

## Reaction sequence 2
(1) GTP => (8S)-3',8-Cyclo-7,8-dihydroguanosine 5'-triphosphate. GTP + S-Adenosyl-L-methionine + Reduced acceptor <=> (8S)-3',8-Cyclo-7,8-dihydroguanosine 5'-triphosphate + 5'-Deoxyadenosine + L-Methionine + Acceptor (R09394, EC 4.1.99.22). Catalysed by GTP 3',8-cyclase / cyclic pyranopterin monophosphate synthase: 121526132.
(2) (8S)-3',8-Cyclo-7,8-dihydroguanosine 5'-triphosphate => Precursor Z. (8S)-3',8-Cyclo-7,8-dihydroguanosine 5'-triphosphate + H2O <=> Precursor Z + Diphosphate (R11372, EC 4.6.1.17). Catalysed by GTP 3',8-cyclase / cyclic pyranopterin monophosphate synthase: 121526132.
(3) Precursor Z => Molybdopterin. Precursor Z + 2 Thiocarboxy-[sulfur-carrier protein] <=> Molybdopterin + 2 Sulfur-carrier protein (R09395, EC 2.8.1.12). Catalysed by molybdopterin synthase catalytic subunit: 121525365.
(4) Molybdopterin => Adenylated molybdopterin. ATP + Molybdopterin <=> Diphosphate + Adenylated molybdopterin (R09726, EC 2.7.7.75). Catalysed by gephyrin: gphna (121526686), gphnb (121520918).
(5) Adenylated molybdopterin => Molybdoenzyme molybdenum cofactor. Adenylated molybdopterin + Molybdate <=> Molybdoenzyme molybdenum cofactor + AMP + H2O (R09735, EC 2.10.1.1). Catalysed by gephyrin: gphna, gphnb.

## Reaction sequence 3 (genes listed for only part of it)
(1) GTP => Formamidopyrimidine nucleoside triphosphate. Reaction R00428 (gch1, gch2), as in step 1 of reaction sequence 1.
(2) Formamidopyrimidine nucleoside triphosphate => 2,5-Diaminopyrimidine nucleoside triphosphate. Reaction R05046 (gch1, gch2), as in step 2 of reaction sequence 1.
(3) 2,5-Diaminopyrimidine nucleoside triphosphate => 2,5-Diamino-6-(5'-triphosphoryl-3',4'-trihydroxy-2'-oxopentyl)-amino-4-oxopyrimidine. Reaction R05048 (gch1, gch2), as in step 3 of reaction sequence 1.
(4) 2,5-Diamino-6-(5'-triphosphoryl-3',4'-trihydroxy-2'-oxopentyl)-amino-4-oxopyrimidine => 7,8-Dihydroneopterin 3'-triphosphate. Reaction R04639 (gch1, gch2), as in step 4 of reaction sequence 1.
(5) 7,8-Dihydroneopterin 3'-triphosphate => Dihydroneopterin phosphate. Reaction R04638. No gene is listed for this step.
(6) Dihydroneopterin phosphate => 7,8-Dihydroneopterin. Reaction R04621. No gene is listed for this step.
  Alternative to steps 5-6: 7,8-Dihydroneopterin 3'-triphosphate => 7,8-Dihydroneopterin. 7,8-Dihydroneopterin 3'-triphosphate + 3 H2O <=> 7,8-Dihydroneopterin + 3 Orthophosphate (R04620, EC 3.1.3.1). Catalysed by alkaline phosphatase: alpi.2 (121512441), alpi.1 (121512525), alpl (121507412), alp3 (121522345).
(7) 7,8-Dihydroneopterin => 6-(Hydroxymethyl)-7,8-dihydropterin. Reaction R03504. No gene is listed for this step.
(8) 6-(Hydroxymethyl)-7,8-dihydropterin => 6-Hydroxymethyl-7,8-dihydropterin diphosphate. Reaction R03503. No gene is listed for this step.
(9) From the product of step 7: 6-(Hydroxymethyl)-7,8-dihydropterin => Dihydropteroate. Reaction R03066. No gene is listed for this step.
(10) From the product of step 8: 6-Hydroxymethyl-7,8-dihydropterin diphosphate => Dihydropteroate. Reaction R03067. No gene is listed for this step.
(11) Dihydropteroate => Dihydrofolate. ATP + Dihydropteroate + L-Glutamate <=> ADP + Orthophosphate + Dihydrofolate (R02237, EC 6.3.2.17). Catalysed by folylpolyglutamate synthase: 121524816, 121525349, 121525532, 121525545.
(12) Dihydrofolate <=> Tetrahydrofolate. Tetrahydrofolate + NAD+ <=> Dihydrofolate + NADH + H+ (R00936, EC 1.5.1.3). Catalysed by dihydrofolate reductase: dhfr (121510078), zgc:153031 (121514696). Alternatively: Tetrahydrofolate + NADP+ <=> Dihydrofolate + NADPH + H+ (R00939, EC 1.5.1.3). Catalysed by dihydrofolate reductase: dhfr, zgc:153031.

## Further reactions
  7,8-Dihydroneopterin 3'-triphosphate => 6-Carboxy-5,6,7,8-tetrahydropterin. 7,8-Dihydroneopterin 3'-triphosphate + H2O <=> 6-Carboxy-5,6,7,8-tetrahydropterin + Acetaldehyde + Triphosphate (R09959, EC 4.1.2.50). Catalysed by 6-pyruvoyltetrahydropterin/6-carboxytetrahydropterin synthase: pts.
  Dihydrofolate <=> Folate. Dihydrofolate + NAD+ <=> Folate + NADH + H+ (R02235, EC 1.5.1.3). Catalysed by dihydrofolate reductase: dhfr, zgc:153031.
  Folate => Tetrahydrofolate. Tetrahydrofolate + 2 NAD+ <=> Folate + 2 NADH + 2 H+ (R00937, EC 1.5.1.3). Catalysed by dihydrofolate reductase: dhfr, zgc:153031.
  Tetrahydrofolate <=> THF-L-glutamate. ATP + Tetrahydrofolate + L-Glutamate <=> ADP + Orthophosphate + THF-L-glutamate (R00942, EC 6.3.2.17). Catalysed by folylpolyglutamate synthase: 121524816, 121525349, 121525532, 121525545.
  Folate => Tetrahydrofolate. Tetrahydrofolate + 2 NADP+ <=> Folate + 2 NADPH + 2 H+ (R00940, EC 1.5.1.3). Catalysed by dihydrofolate reductase: dhfr, zgc:153031.
  Dihydrofolate <=> Folate. Dihydrofolate + NADP+ <=> Folate + NADPH + H+ (R02236, EC 1.5.1.3). Catalysed by dihydrofolate reductase: dhfr, zgc:153031.
  6-Pyruvoyltetrahydropterin => 6-Lactoyl-5,6,7,8-tetrahydropterin. 6-Lactoyl-5,6,7,8-tetrahydropterin + NADP+ <=> 6-Pyruvoyltetrahydropterin + NADPH + H+ (R04285, EC 1.1.1.184, 1.1.1.21). Catalysed by aldehyde reductase: akr1b1.2 (121505679); carbonyl reductase 1: cbr1 (121510925).
  6-Lactoyl-5,6,7,8-tetrahydropterin => Tetrahydrobiopterin. Tetrahydrobiopterin + NADP+ <=> 6-Lactoyl-5,6,7,8-tetrahydropterin + NADPH + H+ (R01813, EC 1.1.1.153). Catalysed by sepiapterin reductase: 121524725, 121524815, 121524957.
  Tetrahydrobiopterin => 4a-Hydroxytetrahydrobiopterin. L-Phenylalanine + Tetrahydrobiopterin + Oxygen <=> L-Tyrosine + 4a-Hydroxytetrahydrobiopterin (R07211, EC 1.14.16.1). Catalysed by phenylalanine-4-hydroxylase: pah (121505192).
  4a-Hydroxytetrahydrobiopterin => Dihydrobiopterin. 4a-Hydroxytetrahydrobiopterin <=> Dihydrobiopterin + H2O (R04734, EC 4.2.1.96). Catalysed by 4a-hydroxytetrahydrobiopterin dehydratase: pcbd1 (121510936), 121518908.
  Dihydrobiopterin <=> Tetrahydrobiopterin. Dihydrobiopterin + NADH + H+ <=> Tetrahydrobiopterin + NAD+ (R01793, EC 1.5.1.34). Catalysed by dihydropteridine reductase: qdpra (121515924).
  Tetrahydrobiopterin => 4a-Hydroxytetrahydrobiopterin. L-Tyrosine + Tetrahydrobiopterin + Oxygen <=> 3,4-Dihydroxy-L-phenylalanine + 4a-Hydroxytetrahydrobiopterin (R07212, EC 1.14.16.2). Catalysed by tyrosine 3-monooxygenase: th2 (121505421), th (121515137).
  Tetrahydrobiopterin => 4a-Hydroxytetrahydrobiopterin. L-Tryptophan + Tetrahydrobiopterin + Oxygen <=> 5-Hydroxy-L-tryptophan + 4a-Hydroxytetrahydrobiopterin (R07213, EC 1.14.16.4). Catalysed by tryptophan 5-monooxygenase: tph2 (121515571), tph1a (121515765).
  Dihydrobiopterin <=> Tetrahydrobiopterin. Dihydrobiopterin + NADPH + H+ <=> Tetrahydrobiopterin + NADP+ (R01794, EC 1.5.1.34). Catalysed by dihydropteridine reductase: qdpra.
  7,8-Dihydrobiopterin => Tetrahydrobiopterin. Tetrahydrobiopterin + NADP+ <=> 7,8-Dihydrobiopterin + NADPH + H+ (R11765, EC 1.5.1.3). Catalysed by dihydrofolate reductase: dhfr, zgc:153031.
  Sepiapterin => 7,8-Dihydrobiopterin. 7,8-Dihydrobiopterin + NADP+ <=> Sepiapterin + NADPH + H+ (R02975, EC 1.1.1.153, 1.1.1.184). Catalysed by sepiapterin reductase: 121524725, 121524815, 121524957; carbonyl reductase 1: cbr1.
  6-Pyruvoyltetrahydropterin => 6-(1'-Hydroxy-2'-oxopropyl)-tetrahydropterin. 6-(1'-Hydroxy-2'-oxopropyl)-tetrahydropterin + NADP+ <=> 6-Pyruvoyltetrahydropterin + NADPH + H+ (R11763, EC 1.1.1.153). Catalysed by sepiapterin reductase: 121524725, 121524815, 121524957.
  6-(1'-Hydroxy-2'-oxopropyl)-tetrahydropterin => Tetrahydrobiopterin. Tetrahydrobiopterin + NADP+ <=> 6-(1'-Hydroxy-2'-oxopropyl)-tetrahydropterin + NADPH + H+ (R11764, EC 1.1.1.21). Catalysed by aldehyde reductase: akr1b1.2.
  Molybdoenzyme molybdenum cofactor => Thio-molybdenum cofactor. Molybdoenzyme molybdenum cofactor + L-Cysteine + Reduced acceptor + H+ <=> Thio-molybdenum cofactor + L-Alanine + H2O + Acceptor (R11583, EC 2.8.1.9). Catalysed by molybdenum cofactor sulfurtransferase: mocos (121511478).
  THF-polyglutamate <=> THF-polyglutamate. ATP + THF-polyglutamate(n) + L-Glutamate <=> ADP + Orthophosphate + THF-polyglutamate(n+1) (R04241, EC 6.3.2.17). Catalysed by folylpolyglutamate synthase: 121524816, 121525349, 121525532, 121525545.
  THF-polyglutamate => Tetrahydrofolate. THF-polyglutamate + (n-1) H2O <=> Tetrahydrofolate + (n-1) L-Glutamate (R04242, EC 3.4.19.9). Catalysed by gamma-glutamyl hydrolase: zgc:171566 (121507204), gghl (121510147), ggh (121527080).

## Compounds on the reference map, across all species
GTP; Tetrahydrofolate; 5-Phospho-alpha-D-ribose 1-diphosphate; 4-Hydroxybenzoate; Chorismate; Glycolaldehyde; Dihydrobiopterin; Tetrahydrobiopterin; Dihydrofolate; Folate; 4-Aminobenzoate; Sepiapterin; Dihydropteroate; 5,6,7,8-Tetrahydromethanopterin; 6-(Hydroxymethyl)-7,8-dihydropterin; 2,5-Diamino-6-(5-phospho-D-ribosylamino)pyrimidin-4(3H)-one; Pyrimidodiazepine; 7,8-Dihydrobiopterin; THF-polyglutamate; 6-Pyruvoyltetrahydropterin; 6-Lactoyl-5,6,7,8-tetrahydropterin; 6-Hydroxymethyl-7,8-dihydropterin diphosphate; 7,8-Dihydroneopterin; 7,8-Dihydroneopterin 3'-triphosphate; Formamidopyrimidine nucleoside triphosphate; 2,5-Diaminopyrimidine nucleoside triphosphate; Molybdopterin; Dihydroneopterin phosphate; Neopterin; 7,8-Dihydromethanopterin; 2,5-Diamino-6-(5'-triphosphoryl-3',4'-trihydroxy-2'-oxopentyl)-amino-4-oxopyrimidine; Biopterin; THF-L-glutamate; 4-Amino-4-deoxychorismate; 4a-Hydroxytetrahydrobiopterin; 7-Cyano-7-carbaguanine; 7-Aminomethyl-7-carbaguanine; Molybdoenzyme molybdenum cofactor; Precursor Z; Tetrahydrosarcinapterin; Adenylated molybdopterin; Guanylyl molybdenum cofactor; 6-Carboxy-5,6,7,8-tetrahydropterin; 7-Carboxy-7-carbaguanine; L-threo-Tetrahydrobiopterin; 4-(beta-D-Ribofuranosyl)aniline 5'-phosphate; N-[(7,8-Dihydropterin-6-yl)methyl]-4-(beta-D-ribofuranosyl)aniline 5'-phosphate; 7,8-Dihydroneopterin 2'-phosphate; 7,8-Dihydroneopterin 2',3'-cyclic phosphate; 5,6,7,8-Tetrahydromonapterin; 7,8-Dihydromonapterin; 7,8-Dihydroxanthopterin; 7,8-Dihydromonapterin 3'-triphosphate; 4-(beta-D-Ribofuranosyl)phenol 5'-phosphate; (8S)-3',8-Cyclo-7,8-dihydroguanosine 5'-triphosphate; Cytidylyl molybdenum cofactor; Thio-molybdenum cofactor; 6-(1'-Hydroxy-2'-oxopropyl)-tetrahydropterin

The pathway described above: Folate biosynthesis - Cheilinus undulatus (humphead wrasse)
KEGG pathway cud00790
Class: Metabolism > Metabolism of cofactors and vitamins

## Modules complete in this genome
  Tetrahydrobiopterin biosynthesis, GTP => BH4 (M00842)
  Molybdenum cofactor biosynthesis, GTP => molybdenum cofactor (M00880)

## Related pathways
  Purine metabolism; Phenylalanine, tyrosine and tryptophan biosynthesis; One carbon pool by folate
